# Solute transport > carrier-mediated transport > MFS superfamily > NTT ATP:ADP antiporter

Organism: Cyanidioschyzon merolae
Source: MapMan bin assignment (Mercator4 X4, Ensembl Plants 39)

Genes assigned to this bin (1):
- CYME_CMI040C (chloroplast ADP,ATP carrier protein)

Identifier: 24.2.2.14
Parent bin: Solute transport > carrier-mediated transport > MFS superfamily
